Chondroitin sulfate biosynthesis in Mohoua ochrocephala

Class: Glycan metabolism. Proteins placed by automatic annotation (unreviewed entries).

Member: protein xylosyltransferase (EC 2.4.2.26). Genes: Xylt2 (MOHOCH_R10345, A0A7K7WZT8), Xylt1 (MOHOCH_R09703, A0A7K7XHR9)
  L-seryl-[protein] + UDP-alpha-D-xylose = 3-O-(beta-D-xylosyl)-L-seryl-[protein] + UDP + H(+) [RHEA:50192]
